Organism: Pisolithus tinctorius Marx 270. Proteins placed by automatic annotation (unreviewed entries).

Member: tRNA carboxymethyluridine synthase (EC 2.3.1.311). Genes: M404DRAFT_12497 (A0A0C3PX94)
  uridine(34) in tRNA + acetyl-CoA + S-adenosyl-L-methionine + H2O = 5-(carboxymethyl)uridine(34) in tRNA + 5'-deoxyadenosine + L-methionine + CoA + 2 H(+) [RHEA:61020]
Other members. Genes: URM1 (M404DRAFT_1009065, A0A0C3I803), M404DRAFT_133691 (A0A0C3JGQ4), NCS6 (M404DRAFT_1001752, A0A0C3K0H5), M404DRAFT_943970 (A0A0C3KWT0), URM1 (M404DRAFT_1002979, A0A0C3P239), M404DRAFT_148102 (A0A0C3P4U1), M404DRAFT_131234 (A0A0C3P7H3), NCS2 (M404DRAFT_991804, A0A0C3PLD9), M404DRAFT_19593 (A0A0C3PVL7), UBA4 (M404DRAFT_991737, A0A0C3PZ28)

Pathway: 5-methoxycarbonylmethyl-2-thiouridine-tRNA biosynthesis (trna modification) in Pisolithus tinctorius Marx 270.
